AMP biosynthesis via salvage pathway in Planomicrobium soli

Class: Purine metabolism. Proteins placed by automatic annotation (unreviewed entries).

Sub-pathway: AMP from ADP
Step 1 of 1: adenylate kinase (EC 2.7.4.3). Genes: adk (B0H99_11416, A0A2P8G6J4)
  AMP + ATP = 2 ADP [RHEA:12973]

Sub-pathway: AMP from adenine
Step 1 of 1: adenine phosphoribosyltransferase (EC 2.4.2.7). Genes: apt (B0H99_10817, A0A2P8GME7)
  AMP + diphosphate = 5-phospho-alpha-D-ribose 1-diphosphate + adenine [RHEA:16609]
